Organism: Triticum aestivum
Source: MapMan bin assignment (PLAZA 5.0)

Genes assigned to this bin (3):
- LOC123061656 (1,4-dihydroxy-2-naphthoyl-CoA synthase, peroxisomal)
- LOC123078727 (1,4-dihydroxy-2-naphthoyl-CoA synthase, peroxisomal)
- LOC123070278 (1,4-dihydroxy-2-naphthoyl-CoA synthase, peroxisomal)

MapMan bin: Coenzyme metabolism > phylloquinone biosynthesis > 1,4-dihydroxy-2-naphthoyl-CoA synthase (MenB/DHNS)
Identifier: 7.14.5
Parent bin: Coenzyme metabolism > phylloquinone biosynthesis
